Pentose phosphate pathway in Demequina sediminis NBRC 112286

Genome GCF_030296675.1 (Actinomycetota); 6 of 8 orthologous groups present.

- Zwf, Glucose-6-phosphate dehydrogenase (COG0364; EC 1.1.1.49): QUE44_RS04495 (WP_286216102.1, 505 aa)
- Pgl, 6-phosphogluconolactonase (COG0363; EC 3.1.1.31): QUE44_RS04505 (WP_286216105.1, 241 aa)
- Gnd, 6-phosphogluconate dehydrogenase (COG0362; EC 1.1.1.44): QUE44_RS03285 (WP_286215841.1, 478 aa)
- Rpe, Ribulose-5-phosphate 3-epimerase (COG0036; EC 5.1.3.1): QUE44_RS03845 (WP_286215956.1, 222 aa)
- RpiB, Ribose 5-phosphate isomerase B (COG0698; EC 5.3.1.6): QUE44_RS06860 (WP_286216706.1, 149 aa)
- TktA, Transketolase (COG0021; EC 2.2.1.1): QUE44_RS04490 (WP_286216100.1, 687 aa)
Not found in this genome: RpiA (COG0120), TalB (COG0176)
